MapMan bin: RNA biosynthesis > transcriptional regulation > transcription factor (EIL)
Species: Setaria italica
Database: MapMan bin assignment (PLAZA 5.0)
Identifier: 15.5.11
Parent bin: RNA biosynthesis > transcriptional regulation

Genes assigned to this bin (6):
Seita.2G437500, Seita.6G205200, Seita.1G205600, Seita.9G419900, Seita.7G121700, Seita.2G253900
